A KEGG organism pathway
Organism: Amygdalobacter nucleatus (Prokaryotes > Bacteria > Clostridia > Amygdalobacter)
Derived from the reference map by orthology, which does not show that the pathway is active here.

Reactions
  1D-myo-Inositol 3-phosphate => myo-Inositol. 1D-myo-Inositol 3-phosphate + H2O <=> myo-Inositol + Orthophosphate (R01187, EC 3.1.3.25). Catalysed by myo-inositol-1(or 4)-monophosphatase: PYS63_06520.
  Inositol 1-phosphate => myo-Inositol. Inositol 1-phosphate + H2O <=> myo-Inositol + Orthophosphate (R01185, EC 3.1.3.25). Catalysed by myo-inositol-1(or 4)-monophosphatase: PYS63_06520.
  Glycerone phosphate => D-Glyceraldehyde 3-phosphate. D-Glyceraldehyde 3-phosphate <=> Glycerone phosphate (R01015, EC 5.3.1.1). Catalysed by triosephosphate isomerase (TIM): tpiA (PYS63_05720).
  myo-Inositol 4-phosphate => myo-Inositol. myo-Inositol 4-phosphate + H2O <=> myo-Inositol + Orthophosphate (R01186, EC 3.1.3.25). Catalysed by myo-inositol-1(or 4)-monophosphatase: PYS63_06520.

The pathway described above: Inositol phosphate metabolism - Amygdalobacter nucleatus
KEGG pathway anq00562
Class: Metabolism > Carbohydrate metabolism
